EMBL GEMs Mycobacterium intracellulare ATCC 13950: genome-scale metabolic model of Mycobacterium intracellulare ATCC 13950
Built automatically with CarveMe from the RefSeq genome (Machado et al. 2018, PMID 30192979).

The model has 1330 reactions, 1001 metabolites and 847 genes. Metabolites by compartment: cytosol 795, extracellular space 110, periplasm 96.
The model file names no subsystems; reactions are grouped by the subsystem or pathway that their identifiers have in BiGG, VMH, KEGG or MetaCyc, so a group may be only a fragment of its pathway.

Subsystems (reactions, genes):
- Cofactor and Prosthetic Group Biosynthesis: 115, 102
- Exchange and demand reactions: 109, 0
- Cell Envelope Biosynthesis: 101, 51
- Nucleotide Salvage Pathway: 77, 55
- Glycerophospholipid metabolism: 74, 21
- Alternate Carbon Metabolism: 74, 85
- Transport, Inner Membrane: 71, 24
- Transport: 65, 48
- Membrane Lipid Metabolism: 50, 38
- Inorganic Ion Transport and Metabolism: 35, 20
- Arginine and proline metabolism: 33, 27
- Transport, Outer Membrane Porin: 27, 1
- Transport, extracellular: 27, 13
- Glycolysis / Gluconeogenesis: 22, 34
- Purine and Pyrimidine Biosynthesis: 20, 25
- Tyrosine, Tryptophan, and Phenylalanine Metabolism: 20, 20
- Methionine Metabolism: 19, 14
- Reactions with no subsystem: 18, 11
- Oxidative Phosphorylation: 17, 37
- Valine, leucine, and isoleucine metabolism: 14, 14
- Citric Acid Cycle: 14, 21
- Threonine and Lysine Metabolism: 13, 17
- Pyruvate metabolism: 12, 17
- Fatty Acid Metabolism: 11, 9
- Folate Metabolism: 11, 10
- Membrane Metabolism: 10, 2
- Histidine metabolism: 10, 12
- Pentose phosphate pathway: 10, 10
- Redox Metabolism: 9, 12
- Nitrogen metabolism: 9, 12
- Cysteine Metabolism: 8, 15
- Phosphate and sulfur: 8, 2
- Anaplerotic Reactions: 8, 9
- 4 hydroxyphenylacetate catabolism: 7, 4
- Aromatic Compounds Degradation, B Ketoadipate pathway: 7, 7
- Alanine and Aspartate Metabolism: 7, 9
- Carbohydrates and related molecules: 7, 4
- Vitamins and Cofactor Biosynthesis: 6, 4
- Lysine metabolism: 6, 2
- Glycine and Serine Metabolism: 6, 10
- Fatty acid activation: 6, 9
- Aromatic Compounds Degradation, Toluene Pathway: 5, 4
- Lipids: 5, 4
- TCA cycle: 4, 9
- Sulfur metabolism: 4, 4
- Methylglyoxal Metabolism: 4, 5
- Other Amino Acid Metabolism: 4, 3
- Polyprenyl Metabolism: 4, 1
- Valine, leucine and isoleucine degradation: 4, 4
- Glutamate metabolism: 4, 7
- Central Metabolism: 4, 7
- Lipopolysaccharide Biosynthesis / Recycling: 4, 0
- Aromatic Acid Breakdown: 3, 2
- Fatty Acid Degradation: 3, 8
- Riboflavin metabolism: 3, 3
- Nucleotide Metabolism: 3, 4
- Starch and sucrose metabolism: 3, 3
- Aromatic Compound degradation: 3, 3
- Membrane bioenergetics: 3, 1
- Glyoxylate and dicarboxylate metabolism: 3, 5
- Transport, Outer Membrane: 3, 1
- Propanoate metabolism: 2, 11
- Purine synthesis: 2, 1
- Thiamine metabolism: 2, 1
- Amino Acid Metabolism: 2, 3
- Glycerolipid metabolism: 2, 4
- Purine metabolism: 2, 1
- Glycine, serine and threonine metabolism: 2, 4
- Alternate Carbon and Nitrogen source, Amines and Polyamines Metabolism: 2, 3
- Butanoate metabolism: 2, 5
- Putative Transporters: 2, 0
- Wood Ljungadhl Pathway: 2, 2
- Photosynthesis: 2, 2
- Galactose metabolism: 2, 0
- Glucan Metabolism: 2, 1
- Tyrosine metabolism: 2, 2
- Channel-type facilitator: 2, 4
- Fructose and mannose metabolism: 2, 2
- Sugar Metabolism: 2, 2
- Energy Metabolism: 2, 2
- NAD Metabolism: 2, 2
- Biomass and maintenance functions: 2, 3
- Gluconeogenesis: 2, 5
- Phenylalanine metabolism: 2, 1
- Xylan Metabolism: 2, 1
- Benzoate degradation: 1, 2
- Urea cycle and metabolism of amino groups: 1, 1
- Aminosugars metabolism: 1, 1
- Transport of unknown mechanism: 1, 0
- IMP Biosynthesis: 1, 3
- Murein Recycling: 1, 2
- Ubiquinone Biosynthesis: 1, 1
- beta-Alanine metabolism: 1, 0
- Cellulose Metabolism: 1, 0
- Pyrimidine metabolism: 1, 1
- Folate biosynthesis: 1, 0
- UTP/CTP de novo Synthesis: 1, 1
- Methane metabolism: 1, 3
- Respiratory chain: 1, 2
- One carbon pool by folate: 1, 1
- Glyoxylate Metabolism: 1, 1
- Glutathione metabolism: 1, 1
- Terpenoid backbone biosynthesis: 1, 1
- Glycine, serine, alanine, and threonine metabolism: 1, 1
- Laminarine Metabolism: 1, 1
- Inositol phosphate metabolism: 1, 1
- 1 2 Propanediol Catabolism: 1, 1
- Inositol Metabolism: 1, 1
- Nicotinate and nicotinamide metabolism: 1, 1
- Other: 1, 0
- Nitrite metabolism: 1, 1
- Respiration: 1, 1
- CoA Biosynthesis: 1, 1
- Vitamin B6 metabolism: 1, 1
- Pyridoxine Metabolism: 1, 1
- Nucleotides: 1, 3
- Secondary transporters: 1, 0
- Cofactor Metabolism: 1, 1
- Cofactor and Prosthetic Group Metabolism: 1, 3
- Amino acids and related molecules: 1, 1
- Tryptophan metabolism: 1, 2

Biomass reaction Biomass reaction: 0.000215957 10-Formyltetrahydrofolate + 0.497466 L-Alanine + 0.000215957 S-Adenosyl-L-methionine + 0.286451 L-Arginine + 0.233442 L-Asparagine + 0.233442 L-Aspartate + 52.4155 ATP + 0.00504062 Calcium + 0.00504062 Chloride + 0.000557809 Coenzyme A + 9.68419e-05 Co2+ + 0.129292 CTP + 0.000686609 Cu2+ + 0.0886878 L-Cysteine + 0.0253397 DATP + 0.0261638 DCTP + 0.0261638 DGTP + 0.0253397 DTTP + 0.000215957 Flavin adenine dinucleotide oxidized + 0.00650293 Fe2+ + 0.00756142 Fe3+ + 0.254849 L-Glutamine + 0.254849 L-Glutamate + 0.59329 Glycine + 0.208303 GTP + 47.0666 H2O + 0.0917461 L-Histidine + 0.281354 L-Isoleucine + 0.189029 Potassium + 0.436303 L-Leucine + 0.332324 L-Lysine + 0.148832 L-Methionine + 0.00840103 Magnesium + 0.000215957 5,10-Methylenetetrahydrofolate + 0.000669178 Mn2+ + 9.68419e-05 Menaquinol 8 + 0.00177318 Nicotinamide adenine dinucleotide + 0.000432883 Nicotinamide adenine dinucleotide phosphate + 0.179414 L-Phenylalanine + 0.214074 L-Proline + 0.000215957 Pyridoxal 5'-phosphate + 0.000215957 Riboflavin + 0.208977 L-Serine + 0.004201 Sulfate + 0.000215957 5,6,7,8-Tetrahydrofolate + 0.000215957 Thiamine diphosphate + 0.245675 L-Threonine + 0.0550478 L-Tryptophan + 0.133541 L-Tyrosine + 0.0968419 Undecaprenyl-diphospho-N-acetylmuramoyl-(N-acetylglucosamine)-L-ala-D-glu-meso-2,6-diaminopimeloyl-D-ala-D-ala + 0.139553 UTP + 0.409798 L-Valine + 0.000330231 Zinc => 52.2462 ADP + 52.2462 H+ + 52.242 Phosphate + 0.749462 Diphosphate